# Seita.9G035800 targets

Organism: Setaria italica
Source: PlantRegMap
Method: promoter motif matches that lie in conserved elements or pass the FunTFBS conservation filter

Targets with a functional binding site (FunTFBS) (7):
Seita.9G497400, Seita.5G235400, Seita.9G090100, Seita.5G314000, Seita.9G374100, Seita.7G150800, Seita.8G038100

Targets with a motif in a conserved element (43):
Seita.1G087000, Seita.1G107200, Seita.1G275500, Seita.1G352000, Seita.2G002300, Seita.2G072000, Seita.2G156300, Seita.2G157400, Seita.2G228600, Seita.2G247900, Seita.2G253500, Seita.2G416400, Seita.2G418400, Seita.3G027300, Seita.3G036600, Seita.3G103900, Seita.3G156700, Seita.3G209500, Seita.3G229700, Seita.3G267300, Seita.4G062600, Seita.4G161500, Seita.5G038500, Seita.5G065200, Seita.5G073200,
Seita.5G074600, Seita.5G303700, Seita.5G363400, Seita.5G379200, Seita.6G051500, Seita.7G026800, Seita.7G059200, Seita.7G122300, Seita.9G029900, Seita.9G034200, Seita.9G061300, Seita.9G088900, Seita.9G136100, Seita.9G479300, Seita.9G488400, Seita.9G546500, Seita.J007500, Seita.J011100
